Ubiquinone and other terpenoid-quinone biosynthesis in Veillonella nakazawae
Subsystem of 2682456.3 (emmamglass/ProbioticsAndWomensHealth), a genome-scale metabolic model of Veillonella nakazawae. It holds 21 reactions and 18 genes.
The model file names no subsystems; reactions are grouped by the subsystem or pathway that their identifiers have in BiGG, VMH, KEGG or MetaCyc, so a group may be only a fragment of its pathway.
The model names genes by KEGG entries, such as puf:UFO1_4736. These are probably homologs, not this organism's own genes.

1. R08774 (rxn15783_c), EC 2.1.1.201
   2-Polyprenyl-6-methoxy-1,4-benzoquinone + S-Adenosyl-L-methionine ⇌ 2-Polyprenyl-3-methyl-6-methoxy-1,4-benzoquinone + S-Adenosyl-homocysteine + H+  (cytosol)
   Genes: puf:UFO1_4736 or lgc:A9176_02220 or vdn:NCTC11831_00447

2. S-Adenosyl-L-Methione:Demethylmenaquinone Methyltransferase (rxn06831_c), EC 2.1.1.163
   S-Adenosyl-L-methionine + 2dmmq7 ⇌ mql7 + S-Adenosyl-homocysteine + H+  (cytosol)
   Genes: puf:UFO1_4736 or lgc:A9176_02220 or vdn:NCTC11831_00447

3. S-adenosyl-L-methione:demethylmenaquinol methyltransferase (rxn16584_c), EC 2.1.1.163
   Demethylmenaquinol + S-Adenosyl-L-methionine ⇌ Menaquinol + S-Adenosyl-homocysteine + H+  (cytosol)
   Genes: puf:UFO1_4736 or lgc:A9176_02220 or vdn:NCTC11831_00447

4. R05614 (rxn32357_c), EC 2.1.1.64
   2-Octaprenyl-3-methyl-5-hydroxy-6-methoxy-1,4-benzoquinone + S-Adenosyl-L-methionine ⇌ Ubiquinone-8 + S-Adenosyl-homocysteine + 3 H+  (cytosol)
   Genes: fper:ACH24_05030

5. S-Adenosyl-L-Methionine:3-(All-Trans-Octaprenyl)Benzene-1,2-Diol 2-O-Methyltransferase (rxn03395_c), EC 2.1.1.222
   2-Octaprenyl-6-hydroxyphenol + S-Adenosyl-L-methionine ⇌ 2-Octaprenyl-6-methoxyphenol + S-Adenosyl-homocysteine + H+  (cytosol)
   Genes: fper:ACH24_05030

6. S-Adenosyl-L-Methionine:3-Polyprenylcatechol 1-O-Methyltransferase; (rxn33220_c), EC 2.1.1.-, 2.1.1.222
   3-Polyprenylcatechol + S-Adenosyl-L-methionine ⇌ 2-Polyprenyl-6-methoxyphenol + S-Adenosyl-homocysteine + H+  (cytosol)
   Genes: fper:ACH24_05030

7. R08781 (rxn15785_c), EC 2.1.1.114, 2.1.1.64
   2-Polyprenyl-3-methyl-5-hydroxy-6-methoxy-1,4-benzoquinone + S-Adenosyl-L-methionine ⇌ S-Adenosyl-homocysteine + Q  (cytosol)
   Genes: fper:ACH24_05030

8. Nadh:Menaquinone Oxidoreductase (rxn11156_c), EC 1.6.5.2
   NADH + H+ + mql7 ⇌ NAD + Menaquinol  (cytosol)
   Genes: mpd:MCP_2752

9. rxn03397_c, EC 2.1.1.201
   2-Octaprenyl-6-methoxy-1,4-benzoquinone + S-Adenosyl-L-methionine → 2-Octaprenyl-3-methyl-6-methoxy-1,4-benzoquinone + S-Adenosyl-homocysteine + H+  (cytosol)
   Genes: puf:UFO1_4736 or lgc:A9176_02220 or vdn:NCTC11831_00447

10. Tyrosine Transaminase (rxn37937_c), EC 2.6.1.1, 2.6.1.5, 2.6.1.57
   L-Tyrosine + 2-Oxoglutarate ⇌ p-hydroxyphenylpyruvate + L-Glutamate  (cytosol)
   Genes: mdv:C5Q96_00430 or vdn:NCTC11831_00056 or vdn:NCTC11831_00788

11. 4-Hydroxybenzoyl-CoA hydrolase (rxn00965_c), EC 3.1.2.23
   4-Hydroxybenzoyl-CoA + H2O → 4-Hydroxybenzoate + CoA + H+  (cytosol)
   Genes: pbm:CL52_13830

12. R07501 (rxn23797_c), EC 2.1.1.-, 2.1.1.295
   2-Methyl-6-phytylquinol + S-Adenosyl-L-methionine → 2,3-Dimethyl-5-phytylquinol + S-Adenosyl-homocysteine + H+  (cytosol)
   Genes: scar:DWB96_02690

13. Menf (rxn19940_c), EC 5.4.4.2, 5.4.99.6
   Chorismate ⇌ Isochorismate  (cytosol)
   Genes: vdn:NCTC11831_00355

14. Sephchc Synthase (rxn17648_c), EC 2.2.1.9
   2-Oxoglutarate + H+ + Isochorismate → CO2 + 2-Succinyl-5-enolpyruvyl-6-hydroxy-3-cyclohexene-1-carboxylate  (cytosol)
   Genes: vdn:NCTC11831_00356

15. 5-Enolpyruvoyl-6-Hydroxy-2-Succinylcyclohex-3-Ene-1-Carboxylate Pyruvate-Lyase [(1R,6R)-6-Hydroxy-2-Succinylcyclohexa-2,4-Diene-1-Carboxylate-Forming] (rxn25492_c), EC 4.2.99.20
   2-Succinyl-5-enolpyruvyl-6-hydroxy-3-cyclohexene-1-carboxylate → Pyruvate + SHCHC  (cytosol)
   Genes: vdn:NCTC11831_00357

16. (1R,6R)-6-hydroxy-2-succinylcyclohexa-2,4-diene-1-carboxylate hydrolyase (2-succinylbenzoate-forming) (rxn20471_c), EC 4.2.1.113
   SHCHC → Succinylbenzoate + H2O  (cytosol)
   Genes: vdn:NCTC11831_00360

17. O-Succinylbenzoate:CoA ligase (AMP-forming) (rxn02831_c), EC 6.2.1.26
   Succinylbenzoate + ATP + CoA → Succinylbenzoyl-CoA + PPi + AMP + H+  (cytosol)
   Genes: vdn:NCTC11831_00359

18. Naphthoate Synthase (rxn32673_c), EC 4.1.3.36
   H+ + Succinylbenzoyl-CoA ⇌ H2O + 1,4-Dihydroxy-2-naphthoyl-CoA  (cytosol)
   Genes: vdn:NCTC11831_00358

19. 1,4-dihydroxy-2-naphthoyl-CoA hydrolase (rxn25494_c), EC 3.1.2.28
   1,4-Dihydroxy-2-naphthoyl-CoA + H2O → 1-4-Dihydroxy-2-naphthoate + CoA + H+  (cytosol)
   Genes: vdn:NCTC11831_00361

20. rxn04673 (rxn04673_c), EC 2.5.1.-
   Phytyl diphosphate + 1-4-Dihydroxy-2-naphthoate → Demethylphylloquinone + CO2 + PPi + 2 H+  (cytosol)
   Genes: vdn:NCTC11831_00394

21. rxn04674 (rxn04674_c), EC 2.1.1.163
   S-Adenosyl-L-methionine + Demethylphylloquinone → Vitamin K1 + S-Adenosyl-homocysteine + H+  (cytosol)
   Genes: puf:UFO1_4736 or lgc:A9176_02220 or vdn:NCTC11831_00447

Genes: vdn:NCTC11831_00360, vdn:NCTC11831_00361, vdn:NCTC11831_00394, vdn:NCTC11831_00357, puf:UFO1_4736, lgc:A9176_02220, vdn:NCTC11831_00447, mdv:C5Q96_00430, vdn:NCTC11831_00056, vdn:NCTC11831_00788, pbm:CL52_13830, vdn:NCTC11831_00359, scar:DWB96_02690, mpd:MCP_2752, vdn:NCTC11831_00355, vdn:NCTC11831_00358, vdn:NCTC11831_00356, fper:ACH24_05030